Thiamine diphosphate biosynthesis in Buttiauxella agrestis ATCC 33320

Class: Cofactor biosynthesis. Proteins placed by automatic annotation (unreviewed entries).

Sub-pathway: 4-methyl-5-(2-phosphoethyl)-thiazole from 5-(2-hydroxyethyl)-4-methylthiazole
Step 1 of 1: hydroxyethylthiazole kinase (EC 2.7.1.50). Genes: thiM (GBAG_2711, A0A085G9W2)
  5-(2-hydroxyethyl)-4-methylthiazole + ATP = 4-methyl-5-(2-phosphooxyethyl)-thiazole + ADP + H(+) [RHEA:24212]

Sub-pathway: thiamine phosphate from 4-amino-2-methyl-5-diphosphomethylpyrimidine and 4-methyl-5-(2-phosphoethyl)-thiazole
Step 1 of 1: thiamine phosphate synthase (EC 2.5.1.3). Genes: thiE (GBAG_0100, A0A085GMA9)
  2-[(2R,5Z)-2-carboxy-4-methylthiazol-5(2H)-ylidene]ethyl phosphate + 4-amino-2-methyl-5-(diphosphooxymethyl)pyrimidine + 2 H(+) = thiamine phosphate + CO2 + diphosphate [RHEA:47844]
  4-methyl-5-(2-phosphooxyethyl)-thiazole + 4-amino-2-methyl-5-(diphosphooxymethyl)pyrimidine + H(+) = thiamine phosphate + diphosphate [RHEA:22328]
  2-(2-carboxy-4-methylthiazol-5-yl)ethyl phosphate + 4-amino-2-methyl-5-(diphosphooxymethyl)pyrimidine + 2 H(+) = thiamine phosphate + CO2 + diphosphate [RHEA:47848]

Sub-pathway: thiamine diphosphate from thiamine phosphate
Step 1 of 1: thiamine-phosphate kinase (EC 2.7.4.16). Genes: thiL (GBAG_0798, A0A085GI14)
  thiamine phosphate + ATP = thiamine diphosphate + ADP [RHEA:15913]

Not placed at a step:
Member: tRNA uracil 4-sulfurtransferase (EC 2.8.1.4). Genes: thiI (GBAG_0804, A0A085GI20)
  [ThiI sulfur-carrier protein]-S-sulfanyl-L-cysteine + a uridine in tRNA + 2 reduced [2Fe-2S]-[ferredoxin] + ATP + H(+) = [ThiI sulfur-carrier protein]-L-cysteine + a 4-thiouridine in tRNA + 2 oxidized [2Fe-2S]-[ferredoxin] + AMP + diphosphate [RHEA:24176]
  [ThiS sulfur-carrier protein]-C-terminal Gly-Gly-AMP + S-sulfanyl-L-cysteinyl-[cysteine desulfurase] + AH2 = [ThiS sulfur-carrier protein]-C-terminal-Gly-aminoethanethioate + L-cysteinyl-[cysteine desulfurase] + A + AMP + 2 H(+) [RHEA:43340]
Member: phosphomethylpyrimidine synthase (EC 4.1.99.17). Genes: thiC (GBAG_0101, A0A085GMB0)
  5-amino-1-(5-phospho-beta-D-ribosyl)imidazole + S-adenosyl-L-methionine = 4-amino-2-methyl-5-(phosphooxymethyl)pyrimidine + CO + 5'-deoxyadenosine + formate + L-methionine + 3 H(+) [RHEA:24840]
Member: thiazole synthase (EC 2.8.1.10). Genes: thiG (GBAG_0097, A0A085GMA6)
  [ThiS sulfur-carrier protein]-C-terminal-Gly-aminoethanethioate + 2-iminoacetate + 1-deoxy-D-xylulose 5-phosphate = [ThiS sulfur-carrier protein]-C-terminal Gly-Gly + 2-[(2R,5Z)-2-carboxy-4-methylthiazol-5(2H)-ylidene]ethyl phosphate + 2 H2O + H(+) [RHEA:26297]
Other members. Genes: thiD (GBAG_2710, A0A085G9W1)
